L-alanine degradation via transaminase pathway in Chlamydomonas reinhardtii

Class: Amino-acid degradation. Proteins placed by automatic annotation (unreviewed entries).

Sub-pathway: pyruvate from L-alanine
Step 1 of 1: alanine--glyoxylate transaminase (EC 2.6.1.44); glycine transaminase (EC 2.6.1.4). Genes: CHLRE_10g451950v5 (A8HZZ4), Q42685
  glyoxylate + L-alanine = glycine + pyruvate [RHEA:24248]
  glycine + 2-oxoglutarate = glyoxylate + L-glutamate [RHEA:14089]

Not placed at a step:
Other members. Genes: CHLRE_06g284700v5 (A0A2K3DPY9)
